One subsystem of Gut microbiome atlas model msp_1083, a genome-scale metabolic model of unclassified Alistipes (metagenomic species pangenome msp_1083): 13 reactions.
The model file names no subsystems; reactions are grouped by the subsystem or pathway that their identifiers have in BiGG, VMH, KEGG or MetaCyc, so a group may be only a fragment of its pathway.

1. L-Serine hydro-lyase (adding indoleglycerol-phosphate), EC 4.2.1.20
   L-Serine + indol -> H2O + L-Tryptophan  (cytosol)

2. L-Arogenate hydro-lyase (decarboxylating), EC 4.2.1.51, 4.2.1.91
   H+ + Pretyrosine -> H2O + CO2 + L-Phenylalanine  (cytosol)

3. Phosphoenolpyruvate:D-erythrose-4-phosphate, EC 2.5.1.54, 4.1.2.15
   H2O + Phosphoenolpyruvate + D-Erythrose4-phosphate -> Phosphate + H+ + DAHP  (cytosol)

4. 2-Dehydro-3-deoxy-D-arabino-heptonate 7-phosphate phosphate-lyase, EC 4.2.3.4, 4.6.1.3
   DAHP -> Phosphate + H+ + 5-Dehydroquinate  (cytosol)

5. 3-Dehydroquinate hydro-lyase, EC 4.2.1.10
   5-Dehydroquinate -> H2O + 3-Dehydroshikimate  (cytosol)

6. Shikimate:NADP+ 5-oxidoreductase, EC 1.1.1.25, 1.1.1.282
   NADP + Shikimate <-> NADPH + H+ + 3-Dehydroshikimate  (cytosol)

7. (1S,2R)-1-C-(indol-3-yl)glycerol 3-phosphate, EC 4.1.2.8, 4.2.1.20
   Glyceraldehyde3-phosphate + indol -> Indoleglycerol phosphate  (cytosol)

8. ATP:shikimate 3-phosphotransferase, EC 2.7.1.71
   ATP + Shikimate -> ADP + 3-phosphoshikimate  (cytosol)

9. Phosphoenolpyruvate:3-phosphoshikimate, EC 2.5.1.19
   Phosphoenolpyruvate + 3-phosphoshikimate <-> Phosphate + H+ + 5-O--1-Carboxyvinyl-3-phosphoshikimate  (cytosol)

10. 5-O-(1-Carboxyvinyl)-3-phosphoshikimate phosphate-lyase, EC 4.2.3.5
   5-O--1-Carboxyvinyl-3-phosphoshikimate -> Phosphate + H+ + Chorismate  (cytosol)

11. Chorismate pyruvatemutase, EC 5.4.99.5
   Chorismate -> Prephenate  (cytosol)

12. Prephenate hydro-lyase (decarboxylating), EC 4.2.1.51, 4.2.1.91
   H+ + Prephenate -> H2O + CO2 + Phenylpyruvate  (cytosol)

13. Prephenate:NAD+ oxidoreductase(decarboxylating), EC 1.3.1.12, 1.3.1.43, 1.3.1.52
   NAD + Prephenate -> NADH + CO2 + p-hydroxyphenylpyruvate  (cytosol)

Subsystem: Phenylalanine, tyrosine and tryptophan biosynthesis